Glutathione metabolism in Mizugakiibacter sediminis

Class: Sulfur metabolism. Proteins placed by automatic annotation (unreviewed entries).

Member: glutathione gamma-glutamate hydrolase (EC 3.4.19.13); gamma-glutamyltransferase (EC 2.3.2.2). Genes: MBSD_n1061 (A0A0K8QLG0)
  glutathione + H2O = L-cysteinylglycine + L-glutamate [RHEA:28807]
  an S-substituted glutathione + H2O = an S-substituted L-cysteinylglycine + L-glutamate [RHEA:59468]
  an N-terminal (5-L-glutamyl)-[peptide] + an alpha-amino acid = 5-L-glutamyl amino acid + an N-terminal L-alpha-aminoacyl-[peptide] [RHEA:23904]
